A KEGG organism pathway
Organism: Pseudomonas cimarronensis MAC6 (Prokaryotes > Bacteria > other Gammaproteobacteria > Pseudomonadales)
The steps and any description are KEGG's general ones. This genome's genes are matched to them by orthology.
Only part of this genome's gene assignments is listed here.

[Reaction sequence 1 (genes listed for only part of it)]
(1) Oxaloacetate + Propanoyl-CoA <=> 2-Methylcitrate. 2-Methylcitrate + CoA <=> Propanoyl-CoA + Oxaloacetate + H2O (R00931, EC 2.3.3.5). Catalysed by 2-methylcitrate synthase: prpC (ACOCLD_14140).
(2) 2-Methylcitrate => 2-Methyl-trans-aconitate. 2-Methylcitrate <=> 2-Methyl-trans-aconitate + H2O (R11263, EC 4.2.1.117). Catalysed by 2-methylcitrate dehydratase (2-methyl-trans-aconitate forming): acnD (ACOCLD_14135).
(3) 2-Methyl-trans-aconitate <=> (Z)-But-2-ene-1,2,3-tricarboxylate (R11264, EC 5.3.3.-). Catalysed by 2-methylaconitate isomerase: prpF (ACOCLD_14130).
(4) (Z)-But-2-ene-1,2,3-tricarboxylate <=> (2S,3R)-3-Hydroxybutane-1,2,3-tricarboxylate. (2S,3R)-3-Hydroxybutane-1,2,3-tricarboxylate <=> (Z)-But-2-ene-1,2,3-tricarboxylate + H2O (R04425, EC 4.2.1.99). Catalysed by aconitate hydratase 2 / 2-methylisocitrate dehydratase: acnB (ACOCLD_13995).
(5) (2S,3R)-3-Hydroxybutane-1,2,3-tricarboxylate <=> Succinate. (2S,3R)-3-Hydroxybutane-1,2,3-tricarboxylate <=> Pyruvate + Succinate (R00409, EC 4.1.3.30). Catalysed by methylisocitrate lyase: prpB (ACOCLD_14145).
(6) Succinate => Fumarate. Reaction R02164.
(7) Fumarate => (S)-Malate. Reaction R01082.
(8) (S)-Malate => Oxaloacetate. Reaction R00342 or R00361.

[Further reactions]
  Propenoyl-CoA <=> 3-Hydroxypropionyl-CoA. 3-Hydroxypropionyl-CoA <=> Propenoyl-CoA + H2O (R03045, EC 4.2.1.17). Catalysed by 3-hydroxyacyl-CoA dehydrogenase / enoyl-CoA hydratase / 3-hydroxybutyryl-CoA epimerase / enoyl-CoA isomerase: fadB (ACOCLD_09745).
  Propanoyl-CoA <=> Propionyladenylate. Propionyladenylate + CoA <=> AMP + Propanoyl-CoA (R00926, EC 6.2.1.1). Catalysed by acetyl-CoA synthetase: acs (ACOCLD_13385), acs (ACOCLD_17670).
  Propionyladenylate <=> Propanoate. ATP + Propanoate <=> Diphosphate + Propionyladenylate (R01354, EC 6.2.1.1). Catalysed by acetyl-CoA synthetase: acs.
  Propanoyl phosphate <=> Propanoyl-CoA. Propanoyl-CoA + Orthophosphate <=> Propanoyl phosphate + CoA (R00921, EC 2.3.1.8). Catalysed by phosphate acetyltransferase: pta (ACOCLD_07140).
  Enzyme N6-(dihydrolipoyl)lysine => Enzyme N6-(lipoyl)lysine. Enzyme N6-(dihydrolipoyl)lysine + NAD+ <=> Enzyme N6-(lipoyl)lysine + NADH + H+ (R07618, EC 1.8.1.4). Catalysed by dihydrolipoyl dehydrogenase: lpdA (ACOCLD_11415), lpdA (ACOCLD_12120).
  Acetyl-CoA => Malonyl-CoA. ATP + Acetyl-CoA + HCO3- <=> ADP + Orthophosphate + Malonyl-CoA (R00742, EC 6.4.1.2). Catalysed by acetyl-CoA carboxylase carboxyl transferase subunit beta: accD (ACOCLD_15480).
  Succinate <=> Succinyl-CoA. ATP + Succinate + CoA <=> ADP + Orthophosphate + Succinyl-CoA (R00405, EC 6.2.1.5). Catalysed by succinyl-CoA synthetase alpha subunit: sucD (ACOCLD_12130); succinyl-CoA synthetase beta subunit: sucC (ACOCLD_12125).

Name of this pathway: Propanoate metabolism - Pseudomonas cimarronensis MAC6
KEGG pathway pcim00640
Class: Metabolism > Carbohydrate metabolism
